One subsystem of Gut microbiome atlas model msp_0604, a genome-scale metabolic model of Dorea sp. CAG:105 (metagenomic species pangenome msp_0604): 12 reactions.
The model file names no subsystems; reactions are grouped by the subsystem or pathway that their identifiers have in BiGG, VMH, KEGG or MetaCyc, so a group may be only a fragment of its pathway.

- NAD + Sorbitol <=> NADH + H+ + D-Fructose in the cytosol. D-Glucitol:NAD+ 2-oxidoreductase (EC 1.1.1.14, 1.1.1.15), no gene assigned.
- H+ + D-Fructose + Protein N-pros-phosphohistidine => D-fructose-1-phosphate + Protein histidine in the cytosol. Protein-N(pai)-phosphohistidine:sugar N(pai)-phosphotransferase (EC 2.7.1.69), no gene assigned.
- ATP + D-fructose-1-phosphate => ADP + D-fructose-1,6-bisphosphate in the cytosol. ATP:D-fructose-1-phosphate 6-phosphotransferase (EC 2.7.1.56), no gene assigned.
- D-fructose-1-phosphate => Glycerone-phosphate + D-Glyceraldehyde in the cytosol. D-Fructose 1-phosphate D-glyceraldehyde-3-phosphate-lyase (EC 4.1.2.13), no gene assigned.
- L-Fuculose1-phosphate <=> Glycerone-phosphate + L-Lactaldehyde in the cytosol. L-Fuculose-1-phosphate lactaldehyde-lyase (EC 4.1.2.17), no gene assigned.
- L-Rhamnulose 1-phosphate <=> Glycerone-phosphate + L-Lactaldehyde in the cytosol. L-Rhamnulose-1-phosphate lactaldehyde-lyase (EC 4.1.2.19), no gene assigned.
- ATP + D-Glyceraldehyde => ADP + Glyceraldehyde3-phosphate in the cytosol. ATP:D-glyceraldehyde 3-phosphotransferase (EC 2.7.1.28), no gene assigned.
- D-mannose-6-phosphate <=> D-Mannose1-phosphate in the cytosol. D-Mannose 6-phosphate 1,6-phosphomutase (EC 5.4.2.8), no gene assigned.
- GTP + D-Mannose1-phosphate <=> PPi + GDP-mannose in the cytosol. GTP:alpha-D-mannose-1-phosphate guanylyltransferase (EC 2.7.7.13), no gene assigned.
- ATP + L-Rhamnulose <=> ADP + L-Rhamnulose 1-phosphate in the cytosol. ATP:L-rhamnulose 1-phosphotransferase (EC 2.7.1.5), no gene assigned.
- ATP + L-Fuculose => ADP + L-Fuculose1-phosphate in the cytosol. ATP:L-fuculose 1-phosphotransferase (EC 2.7.1.51), no gene assigned.
- NADPH + H+ + GDP-4-dehydro-D-rhamnose => NADP + GDP-L-fucose in the cytosol. GDP-L-fucose:NADP+ 4-oxidoreductase (3,5-epimerizing) (EC 1.1.1.271), no gene assigned.

Subsystem: Fructose and mannose metabolism